# Inositol phosphate metabolism - Candidatus Minimicrobia vallesae
KEGG pathway mvl00562
Organism: Candidatus Minimicrobia vallesae (Prokaryotes > Bacteria > Bacteria incertae sedis > Minimicrobia)
Genes are placed on KEGG's reference pathway by orthology. The organism may not use every step.
Only part of this genome's gene assignments is listed here.
Class: Metabolism > Carbohydrate metabolism

[Reactions]
  Glycerone phosphate => D-Glyceraldehyde 3-phosphate. D-Glyceraldehyde 3-phosphate <=> Glycerone phosphate (R01015, EC 5.3.1.1). Catalysed by triosephosphate isomerase (TIM): tpiA (KOY49_03730).
